Organism: Zoysia japonica ssp. nagirizaki
Source: MapMan bin assignment (PLAZA 5.0)

Genes assigned to this bin (1):
- Zjn_sc00025.1.g00480.1.am.mkhc

MapMan bin: Cell cycle organisation > organelle division > plastid division > thylakoid integrity regulatory factor (FZL)
Identifier: 13.6.1.7
Parent bin: Cell cycle organisation > organelle division > plastid division
